AGORA2 Lautropia mirabilis ATCC 51599: Urea cycle
Organism: Lautropia mirabilis ATCC 51599
7 reactions and 9 genes.
Reactions are grouped by the subsystem they have in other AGORA2 strains.

1. N-acetylglutamate synthase (ACGS), EC 2.3.1.1
   Acetyl-CoA + L-glutamate → N-acetyl-L-glutamate(2-) + CoA + H+  (cytoplasm)
   Genes: 887898.3.2317_1.peg or 887898.3.633_19_1.peg or 887898.3.633_19_1.peg

2. Acetylornithine deacetylase, reversible (ACODAr), EC 3.5.1.14, 3.5.1.16
   N(2)-acetyl-L-ornithine + H2O ⇌ Acetate + Ornithine  (cytoplasm)
   Genes: 887898.3.2214.peg or 887898.3.2331.peg

3. ornithine carbamoyltransferase (OCBT), EC 2.1.3.3
   Carbamoyl phosphate + Ornithine ⇌ L-citrulline + H+ + phosphate  (cytoplasm)
   Genes: 887898.3.2215_21.peg

4. Ornithine Decarboxylase (ORNDC), EC 4.1.1.17
   H+ + Ornithine → CO2 + Putrescine  (cytoplasm)
   Genes: g.3587.peg.2573 or g.3587.peg.2277

5. N-acetyl-g-glutamyl-phosphate reductase (AGPR), EC 1.2.1.38
   2-acetamido-5-oxopentanoate + NADP+ + phosphate ⇌ N-acetyl-L-gamma-glutamyl phosphate(3-) + H+ + NADPH  (cytoplasm)
   Genes: 887898.3.1438.peg

6. Arginase (ARGN), EC 3.5.3.1
   L-arginine + H2O → Ornithine + Urea  (cytoplasm)
   Genes: g.3587.peg.227

7. L-Glutamate 5-Semialdehyde Dehydratase (Spontaneous) (G5SADs)
   L-Glutamate 5-semialdehyde → 1-Pyrroline-5-carboxylate + H2O + H+  (cytoplasm)